Biotin biosynthesis in Niveispirillum cyanobacteriorum

Class: Cofactor biosynthesis. Proteins placed by automatic annotation (unreviewed entries).

Sub-pathway: 7,8-diaminononanoate from 8-amino-7-oxononanoate (SAM route)
Step 1 of 1: adenosylmethionine--8-amino-7-oxononanoate transaminase (EC 2.6.1.62). Genes: bioA (C0V82_25465, A0A2K9NN47)
  (8S)-8-amino-7-oxononanoate + S-adenosyl-L-methionine = S-adenosyl-4-methylsulfanyl-2-oxobutanoate + (7R,8S)-7,8-diammoniononanoate [RHEA:16861]

Sub-pathway: biotin from 7,8-diaminononanoate
Step 1 of 2: dethiobiotin synthase (EC 6.3.3.3). Genes: bioD (C0V82_25455, A0A2K9NL51)
  (7R,8S)-7,8-diammoniononanoate + CO2 + ATP = (4R,5S)-dethiobiotin + ADP + phosphate + 3 H(+) [RHEA:15805]
Step 2 of 2: biotin synthase (EC 2.8.1.6). Genes: bioB (C0V82_25460, A0A2K9NL20)
  (4R,5S)-dethiobiotin + (sulfur carrier)-SH + 2 reduced [2Fe-2S]-[ferredoxin] + 2 S-adenosyl-L-methionine = (sulfur carrier)-H + biotin + 2 5'-deoxyadenosine + 2 L-methionine + 2 oxidized [2Fe-2S]-[ferredoxin] [RHEA:22060]
